Malonyl-CoA biosynthesis in Pyxidicoccus fallax

Class: Lipid metabolism. Proteins placed by automatic annotation (unreviewed entries).

Sub-pathway: malonyl-CoA from acetyl-CoA
Step 1 of 1: biotin carboxylase (EC 6.3.4.14). Genes: accC (HG543_44110, A0A848LVZ2)
  N(6)-biotinyl-L-lysyl-[protein] + hydrogencarbonate + ATP = N(6)-carboxybiotinyl-L-lysyl-[protein] + ADP + phosphate + H(+) [RHEA:13501]
Step 1 of 1: acetyl-CoA carboxytransferase (EC 2.1.3.15). Genes: accD (HG543_39190, A0A848LT27), accA (HG543_42235, A0A848LUI1)
  N(6)-carboxybiotinyl-L-lysyl-[protein] + acetyl-CoA = N(6)-biotinyl-L-lysyl-[protein] + malonyl-CoA [RHEA:54728]

Not placed at a step:
Other members. Genes: accC (HG543_46545, A0A848LW03)
